# Potri.004G211800 targets

Organism: Populus trichocarpa
Source: PlantRegMap
Method: promoter motif matches that lie in conserved elements or pass the FunTFBS conservation filter

Targets with a functional binding site (FunTFBS) (15):
Potri.001G244500, Potri.002G172100, Potri.002G258000, Potri.003G200000, Potri.003G218600, Potri.004G182400, Potri.008G022900, Potri.009G018900, Potri.009G040300, Potri.011G164700, Potri.014G053800, Potri.015G125600, Potri.016G012000, Potri.T084000, Potri.T150300

Targets with a motif in a conserved element (60):
Potri.001G005800, Potri.001G066700, Potri.001G132900, Potri.001G164900, Potri.001G175800, Potri.001G175900, Potri.001G194800, Potri.001G198400, Potri.001G467300, Potri.002G085900, Potri.002G173500, Potri.003G001400, Potri.003G002200, Potri.004G101200, Potri.005G215400, Potri.005G249500, Potri.006G092800, Potri.006G182900, Potri.007G013900, Potri.008G082000, Potri.008G102700, Potri.008G140100, Potri.009G004900, Potri.009G025700, Potri.009G105800,
Potri.009G116200, Potri.009G142500, Potri.010G013500, Potri.010G232000, Potri.011G074100, Potri.011G074800, Potri.011G101900, Potri.011G113600, Potri.011G163300, Potri.011G164800, Potri.012G047500, Potri.012G111100, Potri.012G111700, Potri.013G072100, Potri.013G079300, Potri.013G135200, Potri.013G136900, Potri.013G137000, Potri.013G137400, Potri.013G140300, Potri.013G140500, Potri.014G100500, Potri.014G154300, Potri.015G087600, Potri.015G090600,
Potri.016G090300, Potri.017G092900, Potri.017G108800, Potri.017G141800, Potri.018G039800, Potri.018G045500, Potri.019G004700, Potri.019G028200, Potri.019G028300, Potri.T063300
